# Pentose phosphate pathway - Lysobacter enzymogenes M497-1
KEGG pathway lem00030
Organism: Lysobacter enzymogenes M497-1 (Prokaryotes > Bacteria > other Gammaproteobacteria > Lysobacter)
The steps and any description are KEGG's general ones. This genome's genes are matched to them by orthology.
Class: Metabolism > Carbohydrate metabolism

[Pentose phosphate pathway (Pentose phosphate cycle) (module M00004, complete in this genome)]
1. beta-D-Glucose 6-phosphate => D-Glucono-1,5-lactone 6-phosphate. beta-D-Glucose 6-phosphate + NADP+ <=> D-Glucono-1,5-lactone 6-phosphate + NADPH + H+ (R02736, EC 1.1.1.363, 1.1.1.49). Catalysed by glucose-6-phosphate 1-dehydrogenase: zwf (LEN_0127), LEN_2257. Alternatively: beta-D-Glucose 6-phosphate + NAD+ <=> D-Glucono-1,5-lactone 6-phosphate + NADH + H+ (R10907, EC 1.1.1.363). Catalysed by glucose-6-phosphate 1-dehydrogenase: zwf, LEN_2257.
2. D-Glucono-1,5-lactone 6-phosphate => 6-Phospho-D-gluconate. D-Glucono-1,5-lactone 6-phosphate + H2O <=> 6-Phospho-D-gluconate (R02035, EC 3.1.1.31). Catalysed by 6-phosphogluconolactonase: pgl (LEN_0128), LEN_2255; 6-phosphogluconolactonase: LEN_0552.
3. 6-Phospho-D-gluconate => D-Ribulose 5-phosphate. 6-Phospho-D-gluconate + NADP+ <=> D-Ribulose 5-phosphate + CO2 + NADPH + H+ (R01528, EC 1.1.1.44). Catalysed by 6-phosphogluconate dehydrogenase: gnd (LEN_0844). Alternatively: 6-Phospho-D-gluconate + NAD+ <=> D-Ribulose 5-phosphate + CO2 + NADH + H+ (R10221, EC 1.1.1.343). Catalysed by 6-phosphogluconate dehydrogenase: gnd.
4. D-Ribulose 5-phosphate <=> D-Xylulose 5-phosphate (R01529, EC 5.1.3.1). Catalysed by ribulose-phosphate 3-epimerase: rpe (LEN_0924).
5. From the product of step 3: D-Ribulose 5-phosphate <=> D-Ribose 5-phosphate. D-Ribose 5-phosphate <=> D-Ribulose 5-phosphate (R01056, EC 5.3.1.6). Catalysed by ribose 5-phosphate isomerase A: LEN_4076.
6. D-Ribose 5-phosphate + D-Xylulose 5-phosphate <=> Sedoheptulose 7-phosphate + D-Glyceraldehyde 3-phosphate. Sedoheptulose 7-phosphate + D-Glyceraldehyde 3-phosphate <=> D-Ribose 5-phosphate + D-Xylulose 5-phosphate (R01641, EC 2.2.1.1). Catalysed by transketolase: tkt (LEN_3997).
7. Sedoheptulose 7-phosphate + D-Glyceraldehyde 3-phosphate <=> D-Erythrose 4-phosphate + D-Fructose 6-phosphate (R08575, EC 2.2.1.2). Catalysed by transaldolase: tal (LEN_4512).
8. D-Erythrose 4-phosphate + D-Xylulose 5-phosphate <=> D-Fructose 6-phosphate + D-Glyceraldehyde 3-phosphate. D-Fructose 6-phosphate + D-Glyceraldehyde 3-phosphate <=> D-Erythrose 4-phosphate + D-Xylulose 5-phosphate (R01067, EC 2.2.1.1). Catalysed by transketolase: tkt.
9. D-Fructose 6-phosphate <=> alpha-D-Glucose 6-phosphate. alpha-D-Glucose 6-phosphate <=> D-Fructose 6-phosphate (R13199, EC 5.3.1.9). Catalysed by glucose-6-phosphate isomerase: pgi (LEN_1885).
10. alpha-D-Glucose 6-phosphate <=> beta-D-Glucose 6-phosphate (R02739, EC 5.3.1.9). Catalysed by glucose-6-phosphate isomerase: pgi.

[Entner-Doudoroff pathway, glucose-6P => glyceraldehyde-3P + pyruvate (module M00008, complete in this genome)]
1. beta-D-Glucose 6-phosphate => D-Glucono-1,5-lactone 6-phosphate. Reaction R02736 (zwf, LEN_2257), as in step 1 of module M00004.
2. D-Glucono-1,5-lactone 6-phosphate => 6-Phospho-D-gluconate. Reaction R02035 (pgl, LEN_2255, LEN_0552), as in step 2 of module M00004.
3. 6-Phospho-D-gluconate => 2-Dehydro-3-deoxy-6-phospho-D-gluconate. 6-Phospho-D-gluconate <=> 2-Dehydro-3-deoxy-6-phospho-D-gluconate + H2O (R02036, EC 4.2.1.12). Catalysed by phosphogluconate dehydratase: LEN_0129.
4. 2-Dehydro-3-deoxy-6-phospho-D-gluconate <=> D-Glyceraldehyde 3-phosphate + Pyruvate (R05605, EC 4.1.2.14). Catalysed by 2-dehydro-3-deoxyphosphogluconate aldolase / (4S)-4-hydroxy-2-oxoglutarate aldolase: kdgA (LEN_0131).

[Further reactions]
* D-Fructose 6-phosphate => D-Fructose 1,6-bisphosphate. ATP + D-Fructose 6-phosphate <=> ADP + D-Fructose 1,6-bisphosphate (R00756, EC 2.7.1.11). Catalysed by ATP-dependent phosphofructokinase / diphosphate-dependent phosphofructokinase: pfkA (LEN_4096).
* D-Fructose 1,6-bisphosphate <=> D-Glyceraldehyde 3-phosphate. D-Fructose 1,6-bisphosphate <=> Glycerone phosphate + D-Glyceraldehyde 3-phosphate (R01068, EC 4.1.2.13). Catalysed by fructose-bisphosphate aldolase, class I: LEN_3967.
* D-Ribose 5-phosphate <=> 5-Phospho-alpha-D-ribose 1-diphosphate. ATP + D-Ribose 5-phosphate <=> AMP + 5-Phospho-alpha-D-ribose 1-diphosphate (R01049, EC 2.7.6.1). Catalysed by ribose-phosphate pyrophosphokinase: prsA (LEN_1335).
* D-Fructose 6-phosphate <=> D-Fructose 1,6-bisphosphate. Diphosphate + D-Fructose 6-phosphate <=> Orthophosphate + D-Fructose 1,6-bisphosphate (R00764, EC 2.7.1.90). Catalysed by ATP-dependent phosphofructokinase / diphosphate-dependent phosphofructokinase: pfkA.
* D-Fructose 1,6-bisphosphate => D-Fructose 6-phosphate. D-Fructose 1,6-bisphosphate + H2O <=> D-Fructose 6-phosphate + Orthophosphate (R00762, EC 3.1.3.11). Catalysed by fructose-1,6-bisphosphatase I: fbp (LEN_0040).
* alpha-D-Glucose 6-phosphate <=> beta-D-Fructose 6-phosphate (R02740, EC 5.3.1.9). Catalysed by glucose-6-phosphate isomerase: pgi.
* D-Gluconic acid <=> 2-Keto-D-gluconic acid. D-Gluconic acid + NADP+ <=> 2-Keto-D-gluconic acid + NADPH + H+ (R01739, EC 1.1.1.215). Catalysed by glyoxylate/hydroxypyruvate/2-ketogluconate reductase: LEN_2896.
* D-Glucose => D-Glucono-1,5-lactone. D-Glucose + Quinone <=> D-Glucono-1,5-lactone + Hydroquinone (R00305, EC 1.1.5.9). Catalysed by glucose dehydrogenase: LEN_4593.
* D-Ribose <=> D-Ribose 5-phosphate. ATP + D-Ribose <=> ADP + D-Ribose 5-phosphate (R01051, EC 2.7.1.15). Catalysed by ribokinase: LEN_3858, rbsK (LEN_4740).
* alpha-D-Ribose 1-phosphate <=> D-Ribose 5-phosphate (R01057, EC 5.4.2.2). Catalysed by phosphomannomutase / phosphoglucomutase: manB (LEN_4688).
* Deoxyribose <=> 2-Deoxy-D-ribose 5-phosphate. 2-Deoxy-D-ribose 5-phosphate + ADP <=> Deoxyribose + ATP (R02750, EC 2.7.1.15). Catalysed by ribokinase: LEN_3858, rbsK.

[Modules complete in this genome]
* Pentose phosphate pathway (Pentose phosphate cycle) (M00004)
* PRPP biosynthesis, ribose-5P => PRPP (M00005)
* Pentose phosphate pathway, oxidative phase, glucose-6P => ribulose-5P (M00006)
* Pentose phosphate pathway, non-oxidative phase, fructose-6P => ribose-5P (M00007)
* Entner-Doudoroff pathway, glucose-6P => glyceraldehyde-3P + pyruvate (M00008)
